# Selenocompound metabolism - Pseudomonas hamedanensis
KEGG pathway phv00450
Organism: Pseudomonas hamedanensis (Prokaryotes > Bacteria > other Gammaproteobacteria > Pseudomonas)
Genes are placed on KEGG's reference pathway by orthology. The organism may not use every step.
Only part of this genome's gene assignments is listed here.
Class: Metabolism > Metabolism of other amino acids

[Reactions]
L-Selenocysteine => L-Alanine + Hydrogen selenide. L-Selenocysteine + Reduced acceptor <=> Hydrogen selenide + L-Alanine + Acceptor (R03599, EC 4.4.1.16). Catalysed by cysteine desulfurase / selenocysteine lyase: HU739_005875.
Hydrogen selenide => Selenophosphoric acid. ATP + Hydrogen selenide + H2O <=> AMP + Selenophosphoric acid + Orthophosphate (R03595, EC 2.7.9.3). Catalysed by selenide, water dikinase: selD (HU739_000735).
Selenate => Adenylyl selenate. ATP + Selenate <=> Diphosphate + Adenylyl selenate (R04929, EC 2.7.7.4). Catalysed by bifunctional enzyme CysN/CysC: cysN (HU739_013100); sulfate adenylyltransferase subunit 2: cysD (HU739_013105).
Se-Methyl-L-selenocysteine => Methaneselenol. Se-Methyl-L-selenocysteine + H2O <=> Pyruvate + Ammonia + Methaneselenol (R09366, EC 4.4.1.1). Catalysed by cystathionine gamma-lyase: HU739_005805.
L-Selenocystathionine => Selenohomocysteine. L-Selenocystathionine + H2O <=> Selenohomocysteine + Ammonia + Pyruvate (R04941, EC 4.4.1.13). Catalysed by cysteine-S-conjugate beta-lyase: HU739_004760.
Selenohomocysteine => L-Selenomethionine. Selenohomocysteine + 5-Methyltetrahydropteroyltri-L-glutamate <=> L-Selenomethionine + Tetrahydropteroyltri-L-glutamate (R09365, EC 2.1.1.13). Catalysed by 5-methyltetrahydrofolate--homocysteine methyltransferase: metH (HU739_003025).
L-Selenomethionine => Methaneselenol. L-Selenomethionine + H2O <=> Methaneselenol + Ammonia + 2-Oxobutanoate (R04770, EC 4.4.1.1). Catalysed by cystathionine gamma-lyase: HU739_005805.
L-Selenomethionine => Selenomethionyl-tRNA(Met). ATP + L-Selenomethionine + tRNA(Met) <=> AMP + Diphosphate + Selenomethionyl-tRNA(Met) (R04773, EC 6.1.1.10). Catalysed by methionyl-tRNA synthetase: metG (HU739_023195).
Selenite => Hydrogen selenide. Hydrogen selenide + 3 NADP+ + 3 H2O <=> Selenite + 3 NADPH + 5 H+ (R03596, EC 1.8.1.9). Catalysed by thioredoxin reductase (NADPH): HU739_025930.
Methylselenic acid => Methaneselenol. 2 NADPH + 2 H+ + Methylselenic acid <=> 2 NADP+ + 2 H2O + Methaneselenol (R09372, EC 1.8.1.9). Catalysed by thioredoxin reductase (NADPH): HU739_025930.
